Metabolic network rhea_ECOLI of Escherichia coli (strain K12): one group of reactions.

- 2-succinyl-5-enolpyruvyl-6-hydroxy-3-cyclohexene-1-carboxylic-acid synthase: 2-oxoglutarate + H(+) + isochorismate <=> CO2 + 5-enolpyruvoyl-6-hydroxy-2-succinyl-cyclohex-3-ene-1-carboxylate [generic compartment 1]. Genes: menD
- acetolactate synthase: (2S)-2-acetolactate + CO2 <=> H(+) + 2 pyruvate [generic compartment 1]. Genes: ilvB or ILVG_ECOLI or ilvH or ilvI or ilvM or ilvN
- transaldolase: beta-D-fructose 6-phosphate + D-erythrose 4-phosphate <=> D-glyceraldehyde 3-phosphate + D-sedoheptulose 7-phosphate [generic compartment 1]. Genes: talA or talB
- transketolase: aldehydo-D-ribose 5-phosphate + D-xylulose 5-phosphate <=> D-glyceraldehyde 3-phosphate + D-sedoheptulose 7-phosphate [generic compartment 1]. Genes: tktA or tktB
- 1-deoxy-D-xylulose-5-phosphate synthase: D-glyceraldehyde 3-phosphate + H(+) + pyruvate <=> CO2 + 1-deoxy-D-xylulose 5-phosphate [generic compartment 1]. Genes: dxs

Group: Transferases: transferring aldehyde or ketonic groups (EC 2.2)
